# Protein homeostasis > ubiquitin-proteasome system > membrane-associated protein degradation > ER-associated protein degradation (ERAD) > substrate extraction > membrane protein retrotranslocase (DFM1)

Organism: Miscanthus sinensis
Source: MapMan bin assignment (PLAZA 5.0)

Genes assigned to this bin (4):
Misin01G003400 Misin16G030300 Misin16G079900 Misin17G084600

Identifier: 19.2.4.2.2.2
Parent bin: Protein homeostasis > ubiquitin-proteasome system > membrane-associated protein degradation > ER-associated protein degradation (ERAD) > substrate extraction
